Glycine biosynthesis in Acidisphaera rubrifaciens HS-AP3

Class: Amino-acid biosynthesis. Proteins placed by automatic annotation (unreviewed entries).

Sub-pathway: glycine from L-serine
Step 1 of 1: glycine hydroxymethyltransferase (EC 2.1.2.1). Genes: glyA (Asru_0246_03, A0A0D6P8J9)
  (6R)-5,10-methylene-5,6,7,8-tetrahydrofolate + glycine + H2O = (6S)-5,6,7,8-tetrahydrofolate + L-serine [RHEA:15481]
